A KEGG organism pathway
Organism: Pseudomonas bambusae (Prokaryotes > Bacteria > other Gammaproteobacteria > Pseudomonas)
The steps and any description are KEGG's general ones. This genome's genes are matched to them by orthology.
Only part of this genome's gene assignments is listed here.

Reaction sequence 1 (genes listed for only part of it)
Step 1: L-Leucine <=> 4-Methyl-2-oxopentanoate. Reaction R01090.
Step 2: 4-Methyl-2-oxopentanoate + Enzyme N6-(lipoyl)lysine => [Dihydrolipoyllysine-residue (2-methylpropanoyl)transferase] S-(3-methylbutanoyl)dihydrolipoyllysine. 4-Methyl-2-oxopentanoate + Thiamin diphosphate <=> 3-Methyl-1-hydroxybutyl-ThPP + CO2 (R07601, EC 1.2.4.4). Catalysed by 2-oxoisovalerate dehydrogenase E1 component subunit alpha: pdhA (AAEO81_05410); 2-oxoisovalerate dehydrogenase E1 component subunit beta: AAEO81_05415. Then: 3-Methyl-1-hydroxybutyl-ThPP + Enzyme N6-(lipoyl)lysine <=> [Dihydrolipoyllysine-residue (2-methylpropanoyl)transferase] S-(3-methylbutanoyl)dihydrolipoyllysine + Thiamin diphosphate (R07602, EC 1.2.4.4). Catalysed by 2-oxoisovalerate dehydrogenase E1 component subunit alpha: pdhA; 2-oxoisovalerate dehydrogenase E1 component subunit beta: AAEO81_05415.
Step 3: [Dihydrolipoyllysine-residue (2-methylpropanoyl)transferase] S-(3-methylbutanoyl)dihydrolipoyllysine => 3-Methylbutanoyl-CoA + Enzyme N6-(dihydrolipoyl)lysine. 3-Methylbutanoyl-CoA + Enzyme N6-(dihydrolipoyl)lysine <=> CoA + [Dihydrolipoyllysine-residue (2-methylpropanoyl)transferase] S-(3-methylbutanoyl)dihydrolipoyllysine (R04097, EC 2.3.1.168). Catalysed by 2-oxoisovalerate dehydrogenase E2 component (dihydrolipoyl transacylase): AAEO81_05420.
Step 4: Enzyme N6-(dihydrolipoyl)lysine => Enzyme N6-(lipoyl)lysine. Enzyme N6-(dihydrolipoyl)lysine + NAD+ <=> Enzyme N6-(lipoyl)lysine + NADH + H+ (R07618, EC 1.8.1.4). Catalysed by dihydrolipoyl dehydrogenase: lpdA (AAEO81_00605), lpdA (AAEO81_20095), lpdA (AAEO81_20475).
Step 5: From the product of step 3: 3-Methylbutanoyl-CoA => 3-Methylcrotonyl-CoA. Reaction R04095.
Step 6: 3-Methylcrotonyl-CoA => 3-Methylglutaconyl-CoA. Reaction R04138.
Step 7: 3-Methylglutaconyl-CoA <=> (S)-3-Hydroxy-3-methylglutaryl-CoA. Reaction R02085.
Step 8: (S)-3-Hydroxy-3-methylglutaryl-CoA => Acetoacetate. Reaction R01360.

Further reactions
- 3-Methyl-2-oxobutanoic acid + Thiamin diphosphate => 2-Methyl-1-hydroxypropyl-ThPP. 3-Methyl-2-oxobutanoic acid + Thiamin diphosphate <=> 2-Methyl-1-hydroxypropyl-ThPP + CO2 (R07599, EC 1.2.4.4). Catalysed by 2-oxoisovalerate dehydrogenase E1 component subunit alpha: pdhA; 2-oxoisovalerate dehydrogenase E1 component subunit beta: AAEO81_05415.
- 2-Methyl-1-hydroxypropyl-ThPP + Enzyme N6-(lipoyl)lysine <=> [Dihydrolipoyllysine-residue (2-methylpropanoyl)transferase] S-(2-methylpropanoyl)dihydrolipoyllysine + Thiamin diphosphate (R07600, EC 1.2.4.4). Catalysed by 2-oxoisovalerate dehydrogenase E1 component subunit alpha: pdhA; 2-oxoisovalerate dehydrogenase E1 component subunit beta: AAEO81_05415.
- (S)-3-Methyl-2-oxopentanoic acid + Thiamin diphosphate => 2-Methyl-1-hydroxybutyl-ThPP. (S)-3-Methyl-2-oxopentanoic acid + Thiamin diphosphate <=> 2-Methyl-1-hydroxybutyl-ThPP + CO2 (R07603, EC 1.2.4.4). Catalysed by 2-oxoisovalerate dehydrogenase E1 component subunit alpha: pdhA; 2-oxoisovalerate dehydrogenase E1 component subunit beta: AAEO81_05415.
- Enzyme N6-(lipoyl)lysine + 2-Methyl-1-hydroxybutyl-ThPP => [Dihydrolipoyllysine-residue (2-methylpropanoyl)transferase] S-(2-methylbutanoyl)dihydrolipoyllysine + Thiamin diphosphate. 2-Methyl-1-hydroxybutyl-ThPP + Enzyme N6-(lipoyl)lysine <=> [Dihydrolipoyllysine-residue (2-methylpropanoyl)transferase] S-(2-methylbutanoyl)dihydrolipoyllysine + Thiamin diphosphate (R07604, EC 1.2.4.4). Catalysed by 2-oxoisovalerate dehydrogenase E1 component subunit alpha: pdhA; 2-oxoisovalerate dehydrogenase E1 component subunit beta: AAEO81_05415.
- [Dihydrolipoyllysine-residue (2-methylpropanoyl)transferase] S-(2-methylbutanoyl)dihydrolipoyllysine => (S)-2-Methylbutanoyl-CoA + Enzyme N6-(dihydrolipoyl)lysine. (S)-2-Methylbutanoyl-CoA + Enzyme N6-(dihydrolipoyl)lysine <=> CoA + [Dihydrolipoyllysine-residue (2-methylpropanoyl)transferase] S-(2-methylbutanoyl)dihydrolipoyllysine (R03174, EC 2.3.1.168). Catalysed by 2-oxoisovalerate dehydrogenase E2 component (dihydrolipoyl transacylase): AAEO81_05420.
- 2-Methylbut-2-enoyl-CoA => (2S,3S)-3-Hydroxy-2-methylbutanoyl-CoA. (2S,3S)-3-Hydroxy-2-methylbutanoyl-CoA <=> 2-Methylbut-2-enoyl-CoA + H2O (R04204, EC 4.2.1.17). Catalysed by 3-hydroxyacyl-CoA dehydrogenase / enoyl-CoA hydratase / 3-hydroxybutyryl-CoA epimerase: AAEO81_11420; 3-hydroxyacyl-CoA dehydrogenase / enoyl-CoA hydratase / 3-hydroxybutyryl-CoA epimerase / enoyl-CoA isomerase: fadB (AAEO81_19990).
- (2S,3S)-3-Hydroxy-2-methylbutanoyl-CoA <=> 2-Methylacetoacetyl-CoA. (2S,3S)-3-Hydroxy-2-methylbutanoyl-CoA + NAD+ <=> 2-Methylacetoacetyl-CoA + NADH + H+ (R04203, EC 1.1.1.35). Catalysed by 3-hydroxyacyl-CoA dehydrogenase / enoyl-CoA hydratase / 3-hydroxybutyryl-CoA epimerase: AAEO81_11420; 3-hydroxyacyl-CoA dehydrogenase / enoyl-CoA hydratase / 3-hydroxybutyryl-CoA epimerase / enoyl-CoA isomerase: fadB.
- [Dihydrolipoyllysine-residue (2-methylpropanoyl)transferase] S-(2-methylpropanoyl)dihydrolipoyllysine => 2-Methylpropanoyl-CoA + Enzyme N6-(dihydrolipoyl)lysine. 2-Methylpropanoyl-CoA + Enzyme N6-(dihydrolipoyl)lysine <=> CoA + [Dihydrolipoyllysine-residue (2-methylpropanoyl)transferase] S-(2-methylpropanoyl)dihydrolipoyllysine (R02662, EC 2.3.1.168). Catalysed by 2-oxoisovalerate dehydrogenase E2 component (dihydrolipoyl transacylase): AAEO81_05420.
- 2-Methylprop-2-enoyl-CoA => (S)-3-Hydroxyisobutyryl-CoA. 2-Methylprop-2-enoyl-CoA + H2O <=> (S)-3-Hydroxyisobutyryl-CoA (R04224, EC 4.2.1.17). Catalysed by 3-hydroxyacyl-CoA dehydrogenase / enoyl-CoA hydratase / 3-hydroxybutyryl-CoA epimerase: AAEO81_11420; 3-hydroxyacyl-CoA dehydrogenase / enoyl-CoA hydratase / 3-hydroxybutyryl-CoA epimerase / enoyl-CoA isomerase: fadB.
- 3-Methylcrotonyl-CoA <=> 3-Hydroxyisovaleryl-CoA. 3-Hydroxyisovaleryl-CoA <=> 3-Methylcrotonyl-CoA + H2O (R04137, EC 4.2.1.17). Catalysed by 3-hydroxyacyl-CoA dehydrogenase / enoyl-CoA hydratase / 3-hydroxybutyryl-CoA epimerase: AAEO81_11420; 3-hydroxyacyl-CoA dehydrogenase / enoyl-CoA hydratase / 3-hydroxybutyryl-CoA epimerase / enoyl-CoA isomerase: fadB.
- Acetoacetate <=> Acetoacetyl-CoA. Succinyl-CoA + Acetoacetate <=> Succinate + Acetoacetyl-CoA (R00410, EC 2.8.3.5). Catalysed by 3-oxoacid CoA-transferase subunit A: AAEO81_22080.
- L-3-Aminoisobutanoate <=> (S)-Methylmalonate semialdehyde. L-3-Aminoisobutanoate + 2-Oxoglutarate <=> (S)-Methylmalonate semialdehyde + L-Glutamate (R04188, EC 2.6.1.22). Catalysed by 4-aminobutyrate aminotransferase / (S)-3-amino-2-methylpropionate transaminase / 5-aminovalerate transaminase: AAEO81_24410, gabT (AAEO81_30060).

This pathway is Valine, leucine and isoleucine degradation - Pseudomonas bambusae.
KEGG pathway pbab00280
Class: Metabolism > Amino acid metabolism

Modules complete in this genome
- Leucine degradation, leucine => acetoacetate + acetyl-CoA (M00036)
